Organism: Manihot esculenta
Source: PlantRegMap
Method: promoter scan with the factor's binding motif, no further support

Genes with the motif in their promoter (377):
Manes.01G007000, Manes.01G023900, Manes.01G027100, Manes.01G031300, Manes.01G031600, Manes.01G034800, Manes.01G046200, Manes.01G067400, Manes.01G087000, Manes.01G098800, Manes.01G102900, Manes.01G123100, Manes.01G124300, Manes.01G143100, Manes.01G164300, Manes.01G172400, Manes.01G187800, Manes.01G198300, Manes.01G206500, Manes.01G213900, Manes.01G222900, Manes.01G223000, Manes.01G223100, Manes.01G226600, Manes.01G242000,
Manes.01G260800, Manes.02G007200, Manes.02G007300, Manes.02G007400, Manes.02G014900, Manes.02G016500, Manes.02G018400, Manes.02G027900, Manes.02G070700, Manes.02G084200, Manes.02G086500, Manes.02G088900, Manes.02G089100, Manes.02G089200, Manes.02G092400, Manes.02G097200, Manes.02G110500, Manes.02G117200, Manes.02G120300, Manes.02G131400, Manes.02G135400, Manes.02G145000, Manes.02G147600, Manes.02G152700, Manes.02G195100,
Manes.02G200100, Manes.03G002800, Manes.03G013300, Manes.03G013900, Manes.03G018400, Manes.03G018500, Manes.03G025300, Manes.03G056100, Manes.03G060300, Manes.03G092900, Manes.03G107300, Manes.03G111700, Manes.03G116800, Manes.03G129200, Manes.03G132600, Manes.03G132700, Manes.03G133200, Manes.03G143500, Manes.03G150600, Manes.03G150800, Manes.03G150900, Manes.03G151200, Manes.03G151700, Manes.03G151900, Manes.03G170900,
Manes.03G186500, Manes.03G188700, Manes.03G208400, Manes.03G212600, Manes.04G002000, Manes.04G005600, Manes.04G009300, Manes.04G027300, Manes.04G047300, Manes.04G053100, Manes.04G064300, Manes.04G097900, Manes.04G112600, Manes.04G122500, Manes.04G123200, Manes.04G136600, Manes.04G142900, Manes.04G145600, Manes.04G151300, Manes.04G152000, Manes.04G159800, Manes.05G001900, Manes.05G006000, Manes.05G006500, Manes.05G027900,
Manes.05G039000, Manes.05G058700, Manes.05G058800, Manes.05G058900, Manes.05G068000, Manes.05G071100, Manes.05G074700, Manes.05G088700, Manes.05G096800, Manes.05G099100, Manes.05G110400, Manes.05G128600, Manes.05G137500, Manes.05G145700, Manes.05G153300, Manes.06G003200, Manes.06G003600, Manes.06G004000, Manes.06G006700, Manes.06G061300, Manes.06G076100, Manes.06G086300, Manes.06G087100, Manes.06G090800, Manes.06G101200,
Manes.06G108600, Manes.06G112500, Manes.06G113600, Manes.06G116700, Manes.06G117400, Manes.06G122300, Manes.06G127800, Manes.06G149400, Manes.06G151300, Manes.06G165900, Manes.06G167800, Manes.06G169300, Manes.06G175100, Manes.07G006700, Manes.07G007100, Manes.07G010600, Manes.07G015400, Manes.07G021000, Manes.07G062200, Manes.07G079100, Manes.07G094900, Manes.07G111500, Manes.07G130900, Manes.08G001400, Manes.08G017400,
Manes.08G018800, Manes.08G026100, Manes.08G037300, Manes.08G043500, Manes.08G059700, Manes.08G061900, Manes.08G062000, Manes.08G086900, Manes.08G091400, Manes.08G102200, Manes.08G103500, Manes.08G139600, Manes.08G147800, Manes.08G152600, Manes.08G152700, Manes.08G152900, Manes.08G161100, Manes.08G162700, Manes.08G162800, Manes.08G165400, Manes.08G173200, Manes.08G173500, Manes.09G008300, Manes.09G016600, Manes.09G036200,
Manes.09G036300, Manes.09G052800, Manes.09G054600, Manes.09G057400, Manes.09G061100, Manes.09G071000, Manes.09G073100, Manes.09G074600, Manes.09G087200, Manes.09G087400, Manes.09G092900, Manes.09G095100, Manes.09G101600, Manes.09G101700, Manes.09G114400, Manes.09G114700, Manes.09G124700, Manes.09G129500, Manes.09G136000, Manes.09G136600, Manes.09G144100, Manes.10G006100, Manes.10G014200, Manes.10G028900, Manes.10G067500,
Manes.10G067700, Manes.10G083600, Manes.10G108500, Manes.10G110100, Manes.10G121200, Manes.10G136100, Manes.10G151800, Manes.11G011400, Manes.11G014500, Manes.11G014800, Manes.11G016700, Manes.11G035000, Manes.11G036600, Manes.11G045700, Manes.11G052200, Manes.11G052600, Manes.11G058000, Manes.11G061800, Manes.11G071100, Manes.11G087100, Manes.11G090900, Manes.11G101100, Manes.11G110400, Manes.11G138100, Manes.11G159900,
Manes.11G163400, Manes.11G163700, Manes.12G008200, Manes.12G010600, Manes.12G048100, Manes.12G057500, Manes.12G057600, Manes.12G064500, Manes.12G066700, Manes.12G066800, Manes.12G070200, Manes.12G073000, Manes.12G081900, Manes.12G104700, Manes.12G137800, Manes.12G139900, Manes.12G144900, Manes.12G152600, Manes.13G015800, Manes.13G019500, Manes.13G022600, Manes.13G028700, Manes.13G038500, Manes.13G039500, Manes.13G053700,
Manes.13G071500, Manes.13G077900, Manes.13G081400, Manes.13G084100, Manes.13G084800, Manes.13G091100, Manes.13G093100, Manes.13G113200, Manes.13G116500, Manes.13G135800, Manes.13G136400, Manes.13G136500, Manes.13G152600, Manes.14G012300, Manes.14G022400, Manes.14G024000, Manes.14G024500, Manes.14G029000, Manes.14G032300, Manes.14G034400, Manes.14G036100, Manes.14G043600, Manes.14G052700, Manes.14G055800, Manes.14G063900,
Manes.14G066200, Manes.14G069400, Manes.14G077100, Manes.14G081600, Manes.14G081700, Manes.14G088100, Manes.14G094500, Manes.14G100400, Manes.14G108200, Manes.14G113500, Manes.14G115400, Manes.14G124200, Manes.14G126700, Manes.14G127600, Manes.14G135000, Manes.14G135100, Manes.14G143600, Manes.14G150200, Manes.14G163800, Manes.14G169100, Manes.14G170400, Manes.14G172400, Manes.15G006400, Manes.15G006700, Manes.15G011200,
Manes.15G021600, Manes.15G025400, Manes.15G025500, Manes.15G032800, Manes.15G034000, Manes.15G044000, Manes.15G047300, Manes.15G048500, Manes.15G048600, Manes.15G060400, Manes.15G073700, Manes.15G081100, Manes.15G110900, Manes.15G121500, Manes.15G126000, Manes.15G128900, Manes.15G136400, Manes.15G151200, Manes.15G158200, Manes.15G161500, Manes.15G178900, Manes.15G187600, Manes.16G007800, Manes.16G016400, Manes.16G029200,
Manes.16G052000, Manes.16G062800, Manes.16G088300, Manes.16G089000, Manes.16G099300, Manes.16G103600, Manes.16G107300, Manes.16G109200, Manes.16G116400, Manes.16G118100, Manes.16G122700, Manes.16G126800, Manes.17G000500, Manes.17G005400, Manes.17G014800, Manes.17G018200, Manes.17G022200, Manes.17G024000, Manes.17G037400, Manes.17G041900, Manes.17G042300, Manes.17G046000, Manes.17G070400, Manes.17G078200, Manes.17G083500,
Manes.17G088500, Manes.17G089300, Manes.17G096000, Manes.17G097600, Manes.17G113900, Manes.17G114000, Manes.17G119900, Manes.17G123600, Manes.18G016700, Manes.18G019300, Manes.18G026700, Manes.18G035400, Manes.18G036100, Manes.18G037000, Manes.18G042000, Manes.18G048200, Manes.18G048400, Manes.18G058400, Manes.18G065700, Manes.18G101000, Manes.S000900, Manes.S025500, Manes.S039800, Manes.S039900, Manes.S040200,
Manes.S057600, Manes.S059300

Regulon: Manes.17G016000 targets
